RNA biosynthesis > organelle machinery > transcriptional regulation > basal transcription factor (Sigma)
Salvia bowleyana, MapMan bin assignment (PLAZA 5.0)

Identifier: 15.6.2.1
Parent bin: RNA biosynthesis > organelle machinery > transcriptional regulation

Genes assigned to this bin (9):
SalBow1G3212, SalBow2G0650, SalBow2G1540, SalBow2G2003, SalBow2G3047, SalBow3G1043, SalBow4G0204, SalBow5G2044, SalBow5G4767
